Zymosterol biosynthesis in Dicentrarchus labrax

Class: Steroid biosynthesis. Proteins placed by automatic annotation (unreviewed entries).

Sub-pathway: zymosterol from lanosterol
Step 5 of 6: 3beta-hydroxysteroid 3-dehydrogenase (EC 1.1.1.270); 3beta-(or 20alpha)-hydroxysteroid dehydrogenase (EC 1.1.1.210); 17beta-estradiol 17-dehydrogenase (EC 1.1.1.62). Genes: hsd17b7 (A0A8C4HDY4)
  a 3beta-hydroxysteroid + NADP(+) = a 3-oxosteroid + NADPH + H(+) [RHEA:34787]
  3-dehydro-4alpha-methylzymosterol + NADPH + H(+) = 4alpha-methylzymosterol + NADP(+) [RHEA:36379]
  5alpha-androstane-3beta,17beta-diol + NADP(+) = 17beta-hydroxy-5alpha-androstan-3-one + NADPH + H(+) [RHEA:16297]
  4alpha-methyl-5alpha-cholest-7-en-3beta-ol + NADP(+) = 4alpha-methyl-5alpha-cholest-7-en-3-one + NADPH + H(+) [RHEA:18409]
  zymosterone + NADPH + H(+) = zymosterol + NADP(+) [RHEA:33459]
  5alpha-cholest-8-en-3-one + NADPH + H(+) = 5alpha-cholest-8-en-3beta-ol + NADP(+) [RHEA:46852]
  17beta-estradiol + NADP(+) = estrone + NADPH + H(+) [RHEA:24616]
  4alpha-methyl-5alpha-cholest-8-en-3-one + NADPH + H(+) = 4alpha-methyl-5alpha-cholest-8-en-3beta-ol + NADP(+) [RHEA:46832]
